Calvin-Benson-Bassham cycle

Organism: Zea mays Oh7B
Source: MaizeGDB_E2P2_Oh7B E2P2 pathway table (computationally predicted pathway/genome database)

Identifier: CALVIN-PWY
Synonyms: photosynthetic dark reactions; photosynthetic CO2 fixation; reductive pentose phosphate pathway; Calvin cycle; photosynthesis - dark reaction; carbon fixation; Calvin-Benson cycle
Pathway class: Autotrophic CO2 Fixation; Sugar Biosynthesis
Evidence in the reference record: computational

Summary (from the reference record of this pathway):
General Information: Rubisco (ribulose bisphosphate carboxylase/oxygenase) is a bifunctional enzyme that catalyzes both the carboxylation and oxygenation of D-ribulose-1,5-bisphosphate (RuBP). The carboxylation process is generally known as CO2 fixation (this pathway) whereas the oxygenation process is known as photorespiration (photorespiration). This pathway is the only pathway in plants that can catalyze the net fixation of CO2. Indeed, globally through the action of the metabolic process, three molecules CO2 are combined along with one Pi into a three-carbon sugar phosphate (D-glyceraldehyde 3-phosphate and glycerone phosphate, which interconvert and are also known as triose-P). This cycle occurs in the stroma of the chloroplasts. It is composed of 13 reactions catalyzed by 11 enzymes. The pathway has three distinct phases: (i) one of the major steps of the pathway is the carboxylation of RuBP by Rubisco into two molecules of 3-phospho-D-glycerate; (ii) the reduction of 3-phospho-D-glycerate into triose-P; and (iii) the regeneration of the primary acceptor RuBP. As a result, it takes three turns of the cycle to generate one net molecule of triose-P. This triose-P can have several fates: it can be used (i) to generate more RuBP (five turns of the cycle will generate an additional RuBP molecule if triose-P is reinvested); (ii) to produce starch in the chloroplast (see starch biosynthesis); (iii) to produce sucrose (see PWYQT-4428); or (iv) to be converted into 3-phospho-D-glycerate, thereby generating ATP and reductant [NAD(P)H] (Note: the latter two conversions occur in the cytosol and require triose-P to be exported from the chloroplast via the phosphate translocator in exchange from Pi from the cytosol). The Calvin cycle has many regulatory points of control, some of which are reviewed in. Three factors will be noted here that determine the rate of cycling of the pathway: (i) the rate of utilization of triose-P for the synthesis of carbohydrates and other compounds, (ii) light by way of the electron transport at the level of the redox regulation by the thioredoxin system, the modulation of enzymatic activity by NADPH and ATP, and changes in stromal pH and Mg2+; and (iii) the regulation of Rubisco by CO2 (of which the regulation by CPDQT-10 is an element; see CA1P biosynthesis).

Reaction steps:
1. glycerone phosphate + D-glyceraldehyde 3-phosphate <=> β-D-fructofuranose 1,6-bisphosphate (EC 4.1.2.13; F16ALDOLASE-RXN)
   enzyme: fructose-bisphosphate aldolase, encoded by Zm00038ab010770, Zm00038ab012680, Zm00038ab027310, Zm00038ab041710, Zm00038ab043410, Zm00038ab128790, Zm00038ab146920, Zm00038ab150720, Zm00038ab161890, Zm00038ab174620, Zm00038ab204060, Zm00038ab342640, Zm00038ab373420, Zm00038ab383480, Zm00038ab403390
   follows step 9
2. β-D-fructofuranose 1,6-bisphosphate + H2O => β-D-fructofuranose 6-phosphate + phosphate (EC 3.1.3.11; F16BDEPHOS-RXN; location: periplasm (sensu Gram-negative Bacteria), cytosol)
   enzyme: fructose-bisphosphatase, encoded by Zm00038ab012420, Zm00038ab149430, Zm00038ab356690, Zm00038ab406440
3. β-D-fructofuranose 6-phosphate + D-glyceraldehyde 3-phosphate <=> D-erythrose 4-phosphate + D-xylulose 5-phosphate (EC 2.2.1.1; 2TRANSKETO-RXN)
   enzyme: transketolase, encoded by Zm00038ab089080, Zm00038ab393880
4. D-xylulose 5-phosphate <=> D-ribulose 5-phosphate (EC 5.1.3.1; RIBULP3EPIM-RXN)
   enzyme: ribulose-phosphate 3-epimerase, encoded by Zm00038ab005770, Zm00038ab325380, Zm00038ab419110
   follows step 12
5. D-ribulose 5-phosphate + ATP => H+ + D-ribulose-1,5-bisphosphate + ADP (EC 2.7.1.19; PHOSPHORIBULOKINASE-RXN)
   enzyme: phosphoribulokinase, encoded by Zm00038ab073500, Zm00038ab190900, Zm00038ab256470
   follows step 13
6. D-ribulose-1,5-bisphosphate + CO2 + H2O => 2 3-phospho-D-glycerate + 2 H+ (EC 4.1.1.39; RIBULOSE-BISPHOSPHATE-CARBOXYLASE-RXN)
   enzyme: ribulose-bisphosphate carboxylase, encoded by Zm00038ab000370, Zm00038ab084580, Zm00038ab095000, Zm00038ab200430, Zm00038ab274740, Zm00038ab274750, Zm00038ab288420, Zm00038ab396220, Zm00038ab445620, Zm00038ab445910, Zm00038ab447260
7. 3-phospho-D-glycerate + ATP <=> 3-phospho-D-glyceroyl phosphate + ADP (EC 2.7.2.3; PHOSGLYPHOS-RXN)
   enzyme: phosphoglycerate kinase, encoded by Zm00038ab048820, Zm00038ab153240, Zm00038ab237600, Zm00038ab298370, Zm00038ab360760
8. 3-phospho-D-glyceroyl phosphate + NADPH + H+ => D-glyceraldehyde 3-phosphate + phosphate + NADP+ (EC 1.2.1.13; 1.2.1.13-RXN)
   enzyme: glyceraldehyde-3-phosphate dehydrogenase (NADP(+)) (phosphorylating), encoded by Zm00038ab002410, Zm00038ab082660, Zm00038ab434740, Zm00038ab434800, Zm00038ab434850, Zm00038ab434910
9. D-glyceraldehyde 3-phosphate <=> glycerone phosphate (EC 5.3.1.1; TRIOSEPISOMERIZATION-RXN)
   enzyme: triose-phosphate isomerase, encoded by Zm00038ab105820, Zm00038ab108540, Zm00038ab127080, Zm00038ab209720, Zm00038ab266080, Zm00038ab308610, Zm00038ab327460, Zm00038ab343730, Zm00038ab354010, Zm00038ab376280
10. D-sedoheptulose 1,7-bisphosphate <=> glycerone phosphate + D-erythrose 4-phosphate (EC 4.1.2.13; SEDOBISALDOL-RXN)
   no enzyme is linked to this step in the database
11. H2O + D-sedoheptulose 1,7-bisphosphate => D-sedoheptulose 7-phosphate + phosphate (EC 3.1.3.37; SEDOHEPTULOSE-BISPHOSPHATASE-RXN)
   enzyme: sedoheptulose-bisphosphatase, encoded by Zm00038ab150340
12. D-sedoheptulose 7-phosphate + D-glyceraldehyde 3-phosphate <=> D-ribose 5-phosphate + D-xylulose 5-phosphate (EC 2.2.1.1; 1TRANSKETO-RXN)
   enzyme: transketolase, encoded by Zm00038ab089080, Zm00038ab393880
13. D-ribose 5-phosphate <=> D-ribulose 5-phosphate (EC 5.3.1.6; RIB5PISOM-RXN)
   enzyme: ribose-5-phosphate isomerase, encoded by Zm00038ab030300, Zm00038ab165850, Zm00038ab217250, Zm00038ab307930

Genes (64): Zm00038ab010770, Zm00038ab012680, Zm00038ab027310, Zm00038ab041710, Zm00038ab043410, Zm00038ab128790, Zm00038ab146920, Zm00038ab150720, Zm00038ab161890, Zm00038ab174620, Zm00038ab204060, Zm00038ab342640, Zm00038ab373420, Zm00038ab383480, Zm00038ab403390, Zm00038ab012420, Zm00038ab149430, Zm00038ab356690, Zm00038ab406440, Zm00038ab089080, Zm00038ab393880, Zm00038ab005770, Zm00038ab325380, Zm00038ab419110, Zm00038ab073500, Zm00038ab190900, Zm00038ab256470, Zm00038ab000370, Zm00038ab084580, Zm00038ab095000, Zm00038ab200430, Zm00038ab274740, Zm00038ab274750, Zm00038ab288420, Zm00038ab396220, Zm00038ab445620, Zm00038ab445910, Zm00038ab447260, Zm00038ab048820, Zm00038ab153240, Zm00038ab237600, Zm00038ab298370, Zm00038ab360760, Zm00038ab002410, Zm00038ab082660, Zm00038ab434740, Zm00038ab434800, Zm00038ab434850, Zm00038ab434910, Zm00038ab105820, Zm00038ab108540, Zm00038ab127080, Zm00038ab209720, Zm00038ab266080, Zm00038ab308610, Zm00038ab327460, Zm00038ab343730, Zm00038ab354010, Zm00038ab376280, Zm00038ab150340, Zm00038ab030300, Zm00038ab165850, Zm00038ab217250, Zm00038ab307930
